Organism: Zea mays Tzi8
Source: MaizeGDB_E2P2_Tzi8 E2P2 pathway table (computationally predicted pathway/genome database)

Reaction steps:
1. (3S)-2,3-epoxy-2,3-dihydrosqualene => parkeol (EC 5.4.99.47)
   enzyme: parkeol synthase, encoded by Zm00042ab274200, Zm00042ab274220, Zm00042ab351720

Genes (3): Zm00042ab274200, Zm00042ab274220, Zm00042ab351720

This is the pathway parkeol biosynthesis

Identifier: PWY-8027
Pathway class: Sterol Biosynthesis
Linked pathways: (3S)-2,3-epoxy-2,3-dihydrosqualene -> epoxysqualene biosynthesis
Expected taxonomic range: Holothuroidea; Viridiplantae; Planctomycetes
Expected taxonomic range: Viridiplantae; Planctomycetota
References: PMID 21526825, 17393211, 14660793

Summary (from the reference record of this pathway):
Oxidosqualene cyclases (OSCs) are among the most conserved sterol bosynthetic enzymes at the sequence level, and homologues have been detected in all species capable of sterol synthesis. There are two main types of sterols-producing OSCs based on the end product of the cyclization: EC 5.4.99.7, lanosterol synthase, which is found in animals, fungi, choanozoa, trypanosomatids, dinoflagellates, and some bacteria such as Methylococcus capsulatus; and EC 5.4.99.8, cycloartenol synthase, which is found in higher plants, red and green algae, amoebozoa, diatoms, euglenids, heterolobosea and some bacteria such as Stigmatella aurantiaca (see cycloartenol biosynthesis) [PMID 12519197, 24596261]. A rare third type is EC 5.4.99.47, parkeol synthase [PMID 21526825]. Parkeol is rare lanosterol isomer. It has been detected in several plant species such as the shea tree Vitellaria paradoxa and olives (Olea europaea) [PMID 17393211]. Parkeol has also been detected in sea cucumbers, and is produced by dome bacteria such as Gemmata obscuriglobus [PMID 14660793]. While parkeol has not been detected in rice, a recombinant rice enzyme expressed in yeast was found to catalyze the formation of parkeol with no side products [PMID 21526825].
